Organism: Cognatiluteimonas weifangensis. Proteins placed by automatic annotation (unreviewed entries).

Member: preQ1 synthase (EC 1.7.1.13). Genes: queF (D0Y53_03530, A0A372DPB1)
  7-aminomethyl-7-carbaguanine + 2 NADP(+) = 7-cyano-7-carbaguanine + 2 NADPH + 3 H(+) [RHEA:13409]
Member: tRNA-guanosine(34) preQ1 transglycosylase (EC 2.4.2.29). Genes: tgt (D0Y53_00405, A0A372DRY8)
  7-aminomethyl-7-carbaguanine + guanosine(34) in tRNA = 7-aminomethyl-7-carbaguanosine(34) in tRNA + guanine [RHEA:24104]
Member: S-adenosylmethionine:tRNA ribosyltransferase-isomerase (EC 2.4.99.17). Genes: queA (D0Y53_00410, A0A372DRY6)
  7-aminomethyl-7-carbaguanosine(34) in tRNA + S-adenosyl-L-methionine = epoxyqueuosine(34) in tRNA + adenine + L-methionine + 2 H(+) [RHEA:32155]
Member: epoxyqueuosine reductase (EC 1.17.99.6). Genes: queG (D0Y53_10395, A0A372DJ68)
  epoxyqueuosine(34) in tRNA + AH2 = queuosine(34) in tRNA + A + H2O [RHEA:32159]

Pathway: tRNA-queuosine biosynthesis (trna modification) in Cognatiluteimonas weifangensis.
